Organism: Microvirga flocculans. Proteins placed by automatic annotation (unreviewed entries).

Sub-pathway: phosphatidylethanolamine from CDP-diacylglycerol
Step 2 of 2: phosphatidylserine decarboxylase (EC 4.1.1.65). Genes: psd (GGR34_001051, A0A7W6IDI5)
  a 1,2-diacyl-sn-glycero-3-phospho-L-serine + H(+) = a 1,2-diacyl-sn-glycero-3-phosphoethanolamine + CO2 [RHEA:20828]

Pathway: phosphatidylethanolamine biosynthesis (phospholipid metabolism) in Microvirga flocculans.
